Pantothenate and CoA biosynthesis - Paenibacillus thiaminolyticus
KEGG pathway pthi00770
Organism: Paenibacillus thiaminolyticus (Prokaryotes > Bacteria > Bacilli > Paenibacillus)
The steps and any description are KEGG's general ones. This genome's genes are matched to them by orthology.
Only part of this genome's gene assignments is listed here.
Class: Metabolism > Metabolism of cofactors and vitamins

## Pantothenate biosynthesis, valine/L-aspartate => pantothenate (module M00119, complete in this genome)
1. L-Valine <=> 3-Methyl-2-oxobutanoic acid. L-Valine + 2-Oxoglutarate <=> 3-Methyl-2-oxobutanoic acid + L-Glutamate (R01214, EC 2.6.1.42). Catalysed by branched-chain amino acid aminotransferase: ilvE (NDS46_07700).
2. 3-Methyl-2-oxobutanoic acid => 2-Dehydropantoate. 5,10-Methylenetetrahydrofolate + 3-Methyl-2-oxobutanoic acid + H2O <=> Tetrahydrofolate + 2-Dehydropantoate (R01226, EC 2.1.2.11). Catalysed by 3-methyl-2-oxobutanoate hydroxymethyltransferase: panB (NDS46_17630).
3. 2-Dehydropantoate <=> (R)-Pantoate. (R)-Pantoate + NADP+ <=> 2-Dehydropantoate + NADPH + H+ (R02472, EC 1.1.1.169). Catalysed by 2-dehydropantoate 2-reductase: NDS46_09395.
4. New starting compound: L-Aspartate => beta-Alanine. L-Aspartate <=> beta-Alanine + CO2 (R00489, EC 4.1.1.11). Catalysed by aspartate 1-decarboxylase: NDS46_17620.
5. (R)-Pantoate + beta-Alanine => Pantothenate. ATP + (R)-Pantoate + beta-Alanine <=> AMP + Diphosphate + Pantothenate (R02473, EC 6.3.2.1). Catalysed by pantoate--beta-alanine ligase: panC (NDS46_17625).

## Coenzyme A biosynthesis, pantothenate => CoA (module M00120, complete in this genome)
1. Pantothenate => D-4'-Phosphopantothenate. ATP + Pantothenate <=> ADP + D-4'-Phosphopantothenate (R03018, EC 2.7.1.33). Catalysed by type I pantothenate kinase: coaA (NDS46_11990); type III pantothenate kinase: NDS46_00330.
2. D-4'-Phosphopantothenate => (R)-4'-Phosphopantothenoyl-L-cysteine. CTP + D-4'-Phosphopantothenate + L-Cysteine <=> CMP + Diphosphate + (R)-4'-Phosphopantothenoyl-L-cysteine (R04231, EC 6.3.2.5). Catalysed by phosphopantothenoylcysteine decarboxylase / phosphopantothenate---cysteine ligase: coaBC (NDS46_09955).
3. (R)-4'-Phosphopantothenoyl-L-cysteine => Pantetheine 4'-phosphate. (R)-4'-Phosphopantothenoyl-L-cysteine <=> Pantetheine 4'-phosphate + CO2 (R03269, EC 4.1.1.36). Catalysed by phosphopantothenoylcysteine decarboxylase / phosphopantothenate---cysteine ligase: coaBC.
4. Pantetheine 4'-phosphate <=> Dephospho-CoA. ATP + Pantetheine 4'-phosphate <=> Diphosphate + Dephospho-CoA (R03035, EC 2.7.7.3). Catalysed by pantetheine-phosphate adenylyltransferase: coaD (NDS46_10375).
5. Dephospho-CoA => CoA. ATP + Dephospho-CoA <=> ADP + CoA (R00130, EC 2.7.1.24). Catalysed by dephospho-CoA kinase: coaE (NDS46_21245).

## Further reactions
* 3-Aminopropanal => beta-Alanine. 3-Aminopropanal + NAD+ + H2O <=> beta-Alanine + NADH + H+ (R00904, EC 1.2.1.3). Catalysed by aldehyde dehydrogenase (NAD+): NDS46_06965, NDS46_13855.
* CoA + Apo-[acyl-carrier protein] => Acyl-carrier protein + Adenosine 3',5'-bisphosphate. CoA + Apo-[acyl-carrier protein] <=> Adenosine 3',5'-bisphosphate + Acyl-carrier protein (R01625, EC 2.7.8.7, 2.7.8.-). Catalysed by holo-[acyl-carrier protein] synthase: acpS (NDS46_02790); 4'-phosphopantetheinyl transferase: NDS46_05770.
* Pyruvate => (S)-2-Acetolactate. (S)-2-Acetolactate + CO2 <=> 2 Pyruvate (R00226, EC 2.2.1.6). Catalysed by acetolactate synthase I/II/III large subunit: NDS46_14735, ilvB (NDS46_22975); acetolactate synthase I/III small subunit: ilvN (NDS46_22970).
* (S)-2-Acetolactate => (R)-2,3-Dihydroxy-3-methylbutanoate. (R)-2,3-Dihydroxy-3-methylbutanoate + NADP+ <=> (S)-2-Acetolactate + NADPH + H+ (R04439, EC 1.1.1.86). Catalysed by ketol-acid reductoisomerase: ilvC (NDS46_22965).
* (R)-2,3-Dihydroxy-3-methylbutanoate => 3-Methyl-2-oxobutanoic acid. (R)-2,3-Dihydroxy-3-methylbutanoate <=> 3-Methyl-2-oxobutanoic acid + H2O (R04441, EC 4.2.1.9). Catalysed by dihydroxy-acid dehydratase: ilvD (NDS46_08275).
* Pantetheine => Pantetheine 4'-phosphate. ATP + Pantetheine <=> ADP + Pantetheine 4'-phosphate (R02971, EC 2.7.1.33). Catalysed by type I pantothenate kinase: coaA; type III pantothenate kinase: NDS46_00330.
* N-((R)-Pantothenoyl)-L-cysteine => (R)-4'-Phosphopantothenoyl-L-cysteine. ATP + N-((R)-Pantothenoyl)-L-cysteine <=> ADP + (R)-4'-Phosphopantothenoyl-L-cysteine (R04391, EC 2.7.1.33). Catalysed by type I pantothenate kinase: coaA; type III pantothenate kinase: NDS46_00330.

## Modules complete in this genome
* Valine/isoleucine biosynthesis, pyruvate => valine / 2-oxobutanoate => isoleucine (M00019)
* Pantothenate biosynthesis, valine/L-aspartate => pantothenate (M00119)
* Coenzyme A biosynthesis, pantothenate => CoA (M00120)
